Organism: Pseudoselenomonas ruminis. Proteins placed by automatic annotation (unreviewed entries).

Sub-pathway: L-glutamate 5-semialdehyde from L-glutamate
Step 1 of 2: glutamate 5-kinase (EC 2.7.2.11). Genes: proB (FZ040_10535, A0A5D6W2T6)
  L-glutamate + ATP = L-glutamyl 5-phosphate + ADP [RHEA:14877]
Step 2 of 2: glutamate-5-semialdehyde dehydrogenase (EC 1.2.1.41). Genes: proA (FZ040_10540, A0A5D6W2S9)
  L-glutamate 5-semialdehyde + phosphate + NADP(+) = L-glutamyl 5-phosphate + NADPH + H(+) [RHEA:19541]

Sub-pathway: L-proline from L-glutamate 5-semialdehyde
Step 1 of 1: pyrroline-5-carboxylate reductase (EC 1.5.1.2). Genes: proC (FZ040_12045, A0A5D6VYH2)
  L-proline + NAD(+) = (S)-1-pyrroline-5-carboxylate + NADH + 2 H(+) [RHEA:14105]
  L-proline + NADP(+) = (S)-1-pyrroline-5-carboxylate + NADPH + 2 H(+) [RHEA:14109]

Pathway: L-proline biosynthesis (amino-acid biosynthesis) in Pseudoselenomonas ruminis.
